Betaine biosynthesis via choline pathway in Callosobruchus maculatus

Class: Amine and polyamine biosynthesis. Proteins placed by automatic annotation (unreviewed entries).

Sub-pathway: betaine aldehyde from choline (cytochrome c reductase route)
Step 1 of 1: choline dehydrogenase (EC 1.1.99.1). Genes: CALMAC_LOCUS2587 (A0A653BP56)
  choline + A = betaine aldehyde + AH2 [RHEA:17433]

Not placed at a step:
Other members. Genes: CALMAC_LOCUS2588 (A0A653BPI9)
